Pathway: Purine metabolism - Neokomagataea tanensis
KEGG pathway ntn00230
Organism: Neokomagataea tanensis (Prokaryotes > Bacteria > Alphaproteobacteria > Neokomagataea)
Projected from a reference pathway through KEGG orthologs, so not all of it need apply to this organism.
Class: Metabolism > Nucleotide metabolism

De novo purine biosynthesis, PRPP + glutamine => IMP (module M00048, complete in this genome)
1) 5-Phospho-alpha-D-ribose 1-diphosphate + L-Glutamine => 5-Phosphoribosylamine. 5-Phosphoribosylamine + Diphosphate + L-Glutamate <=> L-Glutamine + 5-Phospho-alpha-D-ribose 1-diphosphate + H2O (R01072, EC 2.4.2.14). Catalysed by amidophosphoribosyltransferase: D5366_02715.
2) 5-Phosphoribosylamine => 5'-Phosphoribosylglycinamide. ATP + 5-Phosphoribosylamine + Glycine <=> ADP + Orthophosphate + 5'-Phosphoribosylglycinamide (R04144, EC 6.3.4.13). Catalysed by phosphoribosylamine---glycine ligase: purD (D5366_09140).
3) 5'-Phosphoribosylglycinamide => 5'-Phosphoribosyl-N-formylglycinamide. 10-Formyltetrahydrofolate + 5'-Phosphoribosylglycinamide <=> Tetrahydrofolate + 5'-Phosphoribosyl-N-formylglycinamide (R04325, EC 2.1.2.2). Catalysed by phosphoribosylglycinamide formyltransferase 1: D5366_06735.
4) 5'-Phosphoribosyl-N-formylglycinamide => 2-(Formamido)-N1-(5'-phosphoribosyl)acetamidine. ATP + 5'-Phosphoribosyl-N-formylglycinamide + L-Glutamine + H2O <=> ADP + Orthophosphate + 2-(Formamido)-N1-(5'-phosphoribosyl)acetamidine + L-Glutamate (R04463, EC 6.3.5.3). Catalysed by phosphoribosylformylglycinamidine synthase subunit PurS: purS (D5366_10825); phosphoribosylformylglycinamidine synthase subunit PurQ / glutaminase: purQ (D5366_10835); phosphoribosylformylglycinamidine synthase subunit PurL: purL (D5366_10840).
5) 2-(Formamido)-N1-(5'-phosphoribosyl)acetamidine => Aminoimidazole ribotide. ATP + 2-(Formamido)-N1-(5'-phosphoribosyl)acetamidine <=> ADP + Orthophosphate + Aminoimidazole ribotide (R04208, EC 6.3.3.1). Catalysed by phosphoribosylformylglycinamidine cyclo-ligase: D5366_06740.
6) Aminoimidazole ribotide => 5-Carboxyamino-1-(5-phospho-D-ribosyl)imidazole. ATP + Aminoimidazole ribotide + HCO3- <=> ADP + Orthophosphate + 5-Carboxyamino-1-(5-phospho-D-ribosyl)imidazole (R07404, EC 6.3.4.18). Catalysed by 5-(carboxyamino)imidazole ribonucleotide synthase: D5366_11160.
7) 5-Carboxyamino-1-(5-phospho-D-ribosyl)imidazole <=> 1-(5-Phospho-D-ribosyl)-5-amino-4-imidazolecarboxylate (R07405, EC 5.4.99.18). Catalysed by 5-(carboxyamino)imidazole ribonucleotide mutase: purE (D5366_11165).
8) 1-(5-Phospho-D-ribosyl)-5-amino-4-imidazolecarboxylate <=> 1-(5'-Phosphoribosyl)-5-amino-4-(N-succinocarboxamide)-imidazole. ATP + 1-(5-Phospho-D-ribosyl)-5-amino-4-imidazolecarboxylate + L-Aspartate <=> ADP + Orthophosphate + 1-(5'-Phosphoribosyl)-5-amino-4-(N-succinocarboxamide)-imidazole (R04591, EC 6.3.2.6). Catalysed by phosphoribosylaminoimidazole-succinocarboxamide synthase: D5366_10820.
9) 1-(5'-Phosphoribosyl)-5-amino-4-(N-succinocarboxamide)-imidazole <=> 1-(5'-Phosphoribosyl)-5-amino-4-imidazolecarboxamide. 1-(5'-Phosphoribosyl)-5-amino-4-(N-succinocarboxamide)-imidazole <=> Fumarate + 1-(5'-Phosphoribosyl)-5-amino-4-imidazolecarboxamide (R04559, EC 4.3.2.2). Catalysed by adenylosuccinate lyase: D5366_10815.
10) 1-(5'-Phosphoribosyl)-5-amino-4-imidazolecarboxamide => 1-(5'-Phosphoribosyl)-5-formamido-4-imidazolecarboxamide. 10-Formyltetrahydrofolate + 1-(5'-Phosphoribosyl)-5-amino-4-imidazolecarboxamide <=> Tetrahydrofolate + 1-(5'-Phosphoribosyl)-5-formamido-4-imidazolecarboxamide (R04560, EC 2.1.2.3). Catalysed by phosphoribosylaminoimidazolecarboxamide formyltransferase / IMP cyclohydrolase: purH (D5366_06970).
11) 1-(5'-Phosphoribosyl)-5-formamido-4-imidazolecarboxamide <=> IMP. IMP + H2O <=> 1-(5'-Phosphoribosyl)-5-formamido-4-imidazolecarboxamide (R01127, EC 3.5.4.10). Catalysed by phosphoribosylaminoimidazolecarboxamide formyltransferase / IMP cyclohydrolase: purH.

Guanine ribonucleotide biosynthesis, IMP => GDP,GTP (module M00050, complete in this genome)
1) IMP => Xanthosine 5'-phosphate. IMP + NAD+ + H2O <=> Xanthosine 5'-phosphate + NADH + H+ (R01130, EC 1.1.1.205). Catalysed by IMP dehydrogenase: guaB (D5366_10625).
2) Xanthosine 5'-phosphate => GMP. ATP + Xanthosine 5'-phosphate + Ammonia <=> AMP + Diphosphate + GMP (R01230, EC 6.3.5.2). Catalysed by GMP synthase (glutamine-hydrolysing): D5366_03050. Alternatively: ATP + Xanthosine 5'-phosphate + L-Glutamine + H2O <=> AMP + Diphosphate + GMP + L-Glutamate (R01231, EC 6.3.5.2). Catalysed by GMP synthase (glutamine-hydrolysing): D5366_03050.
3) GMP <=> GDP. ATP + GMP <=> ADP + GDP (R00332, EC 2.7.4.8). Catalysed by guanylate kinase: D5366_04790.
4) GDP <=> GTP. ATP + GDP <=> ADP + GTP (R00330, EC 2.7.4.6). Catalysed by nucleoside-diphosphate kinase: D5366_06695.

Adenine ribonucleotide biosynthesis, IMP => ADP,ATP (module M00049, complete in this genome)
1) IMP => N6-(1,2-Dicarboxyethyl)-AMP. GTP + IMP + L-Aspartate <=> GDP + Orthophosphate + N6-(1,2-Dicarboxyethyl)-AMP (R01135, EC 6.3.4.4). Catalysed by adenylosuccinate synthase: D5366_05270.
2) N6-(1,2-Dicarboxyethyl)-AMP => AMP. N6-(1,2-Dicarboxyethyl)-AMP <=> Fumarate + AMP (R01083, EC 4.3.2.2). Catalysed by adenylosuccinate lyase: D5366_10815.
3) AMP <=> ADP. ATP + AMP <=> 2 ADP (R00127, EC 2.7.4.3). Catalysed by adenylate kinase: D5366_01710.
4) ADP <=> ATP. ATP + NDP <=> ADP + Nucleoside triphosphate (R00331, EC 2.7.4.6). Catalysed by nucleoside-diphosphate kinase: D5366_06695.

Deoxyribonucleotide biosynthesis, ADP/GDP/CDP/UDP => dATP/dGTP/dCTP/dUTP (module M00053, complete in this genome)
1) ADP => dADP. dADP + Thioredoxin disulfide + H2O <=> Thioredoxin + ADP (R02017, EC 1.17.4.1). Catalysed by ribonucleoside-diphosphate reductase alpha chain: D5366_09575, D5366_04045; ribonucleoside-diphosphate reductase beta chain: D5366_09580.
2) dADP <=> dATP. ATP + dADP <=> ADP + dATP (R01137, EC 2.7.4.6). Catalysed by nucleoside-diphosphate kinase: D5366_06695.
3) New starting compound: GDP => dGDP. dGDP + Thioredoxin disulfide + H2O <=> GDP + Thioredoxin (R02019, EC 1.17.4.1). Catalysed by ribonucleoside-diphosphate reductase alpha chain: D5366_09575, D5366_04045; ribonucleoside-diphosphate reductase beta chain: D5366_09580.
4) dGDP <=> dGTP. ATP + dGDP <=> ADP + dGTP (R01857, EC 2.7.4.6). Catalysed by nucleoside-diphosphate kinase: D5366_06695.
5) New starting compound: CDP => dCDP. dCDP + Thioredoxin disulfide + H2O <=> Thioredoxin + CDP (R02024, EC 1.17.4.1). Catalysed by ribonucleoside-diphosphate reductase alpha chain: D5366_09575, D5366_04045; ribonucleoside-diphosphate reductase beta chain: D5366_09580.
6) dCDP => dCTP. ATP + dCDP <=> ADP + dCTP (R02326, EC 2.7.4.6). Catalysed by nucleoside-diphosphate kinase: D5366_06695.
7) New starting compound: UDP => dUDP. dUDP + Thioredoxin disulfide + H2O <=> Thioredoxin + UDP (R02018, EC 1.17.4.1). Catalysed by ribonucleoside-diphosphate reductase alpha chain: D5366_09575, D5366_04045; ribonucleoside-diphosphate reductase beta chain: D5366_09580.
8) dUDP => dUTP. ATP + dUDP <=> ADP + dUTP (R02331, EC 2.7.4.6). Catalysed by nucleoside-diphosphate kinase: D5366_06695.

Purine degradation, xanthine => urea (module M00546, partly present)
1) Xanthine => Urate. Reaction R02103 or R02107. No gene is listed for this step.
2) Urate => 5-Hydroxyisourate. Urate + NADH + H+ + Oxygen <=> 5-Hydroxyisourate + NAD+ + H2O (R09514, EC 1.14.13.113). Catalysed by FAD-dependent urate hydroxylase: D5366_09745.
3) 5-Hydroxyisourate => 5-Hydroxy-2-oxo-4-ureido-2,5-dihydro-1H-imidazole-5-carboxylate. 5-Hydroxyisourate + H2O <=> 5-Hydroxy-2-oxo-4-ureido-2,5-dihydro-1H-imidazole-5-carboxylate (R06601, EC 3.5.2.17). Catalysed by 5-hydroxyisourate hydrolase: uraH (D5366_09755).
4) 5-Hydroxy-2-oxo-4-ureido-2,5-dihydro-1H-imidazole-5-carboxylate => (S)-Allantoin. 5-Hydroxy-2-oxo-4-ureido-2,5-dihydro-1H-imidazole-5-carboxylate <=> (S)-Allantoin + CO2 (R06604, EC 4.1.1.97). Catalysed by 2-oxo-4-hydroxy-4-carboxy-5-ureidoimidazoline decarboxylase: uraD (D5366_09750).
5) (S)-Allantoin <=> Allantoate. (S)-Allantoin + H2O <=> Allantoate (R02425, EC 3.5.2.5). Catalysed by allantoinase: puuE (D5366_09715).
6) Allantoate <=> Urea. Reaction R02422. No gene is listed for this step.

Guanine ribonucleotide degradation, GMP => Urate (module M00959, partly present)
1) GMP => Guanosine. Reaction R01227. No gene is listed for this step.
2) Guanosine <=> Guanine. Guanosine + Orthophosphate <=> Guanine + alpha-D-Ribose 1-phosphate (R02147, EC 2.4.2.1). Catalysed by purine-nucleoside/S-methyl-5'-thioadenosine phosphorylase / adenosine deaminase: pgeF (D5366_04095).
3) Guanine => Xanthine. Guanine + H2O <=> Xanthine + Ammonia (R01676, EC 3.5.4.3). Catalysed by guanine deaminase: guaD (D5366_09730).
4) Xanthine => Urate. Reaction R02103 or R02107. No gene is listed for this step.

Further reactions
* Adenosine => Inosine. Adenosine + H2O <=> Inosine + Ammonia (R01560, EC 3.5.4.4). Catalysed by adenosine deaminase: D5366_09830; purine-nucleoside/S-methyl-5'-thioadenosine phosphorylase / adenosine deaminase: pgeF.
* Inosine <=> Hypoxanthine. Inosine + Orthophosphate <=> Hypoxanthine + alpha-D-Ribose 1-phosphate (R01863, EC 2.4.2.1). Catalysed by purine-nucleoside/S-methyl-5'-thioadenosine phosphorylase / adenosine deaminase: pgeF.
* D-Ribose 5-phosphate => 5-Phospho-alpha-D-ribose 1-diphosphate. ATP + D-Ribose 5-phosphate <=> AMP + 5-Phospho-alpha-D-ribose 1-diphosphate (R01049, EC 2.7.6.1). Catalysed by ribose-phosphate pyrophosphokinase: D5366_09605.
* 1-(5'-Phosphoribosyl)-5-amino-4-imidazolecarboxamide <=> 5-Amino-4-imidazolecarboxyamide. 1-(5'-Phosphoribosyl)-5-amino-4-imidazolecarboxamide + Diphosphate <=> 5-Amino-4-imidazolecarboxyamide + 5-Phospho-alpha-D-ribose 1-diphosphate (R04378, EC 2.4.2.7). Catalysed by adenine phosphoribosyltransferase: D5366_03790.
* Adenine => Hypoxanthine. Adenine + H2O <=> Hypoxanthine + Ammonia (R01244, EC 3.5.4.2). Catalysed by adenine deaminase: ade (D5366_09090).
* dAMP <=> dADP. ATP + dAMP <=> ADP + dADP (R01547, EC 2.7.4.3). Catalysed by adenylate kinase: D5366_01710.
* Deoxyadenosine => Deoxyinosine. Deoxyadenosine + H2O <=> Deoxyinosine + Ammonia (R02556, EC 3.5.4.4). Catalysed by adenosine deaminase: D5366_09830.
* AMP <=> Adenine. AMP + Diphosphate <=> Adenine + 5-Phospho-alpha-D-ribose 1-diphosphate (R00190, EC 2.4.2.7). Catalysed by adenine phosphoribosyltransferase: D5366_03790.
* Adenosine <=> Adenine. Adenosine + Orthophosphate <=> Adenine + alpha-D-Ribose 1-phosphate (R01561, EC 2.4.2.1). Catalysed by purine-nucleoside/S-methyl-5'-thioadenosine phosphorylase / adenosine deaminase: pgeF.
* Xanthine => Xanthosine 5'-phosphate. Xanthosine 5'-phosphate + Diphosphate <=> Xanthine + 5-Phospho-alpha-D-ribose 1-diphosphate (R02142, EC 2.4.2.22). Catalysed by xanthine phosphoribosyltransferase: D5366_01405.
* Allantoate => (S)-Ureidoglycine. Allantoate + H2O <=> (S)-Ureidoglycine + Ammonia + CO2 (R02423, EC 3.5.3.9). Catalysed by allantoate deiminase: D5366_09705.
* (S)-Ureidoglycine => Glycine + Oxalureate. (S)-Ureidoglycine + Glyoxylate <=> Glycine + Oxalureate (R10908, EC 2.6.1.112). Catalysed by (S)-ureidoglycine---glyoxylate transaminase: D5366_09710.
* ATP => AMP. ATP + H2O <=> AMP + Diphosphate (R00087, EC 3.6.1.9). Catalysed by nucleoside triphosphate diphosphatase: D5366_05245.
* ATP => 3',5'-Cyclic AMP. ATP <=> 3',5'-Cyclic AMP + Diphosphate (R00089, EC 4.6.1.1). Catalysed by adenylate cyclase: D5366_02275.
* 3',5'-Cyclic AMP => AMP. 3',5'-Cyclic AMP + H2O <=> AMP (R00191, EC 3.1.4.53). Catalysed by 3',5'-cyclic-AMP phosphodiesterase: D5366_02110.
* Guanine => GMP. GMP + Diphosphate <=> Guanine + 5-Phospho-alpha-D-ribose 1-diphosphate (R01229, EC 2.4.2.22). Catalysed by xanthine phosphoribosyltransferase: D5366_01405.
* dGTP => dGMP. dGTP + H2O <=> dGMP + Diphosphate (R01855, EC 3.6.1.-). Catalysed by XTP/dITP diphosphohydrolase: rdgB (D5366_07475).
* dGMP <=> dGDP. ATP + dGMP <=> ADP + dGDP (R02090, EC 2.7.4.8). Catalysed by guanylate kinase: D5366_04790.
* N6-Succino-2-amino-2'-deoxyadenylate => dZMP. N6-Succino-2-amino-2'-deoxyadenylate <=> dZMP + Fumarate (R12851, EC 4.3.2.2). Catalysed by adenylosuccinate lyase: D5366_10815.
* dZMP => dZDP. dZMP + ATP <=> dZDP + ADP (R12852, EC 2.7.4.8). Catalysed by guanylate kinase: D5366_04790.
* dZDP => dZTP. dZDP + ATP <=> dZTP + ADP (R12853, EC 2.7.4.6). Catalysed by nucleoside-diphosphate kinase: D5366_06695.
* dGTP => Deoxyguanosine. dGTP + H2O <=> Deoxyguanosine + Triphosphate (R01856, EC 3.1.5.1). Catalysed by dGTPase: D5366_09270.
* GTP => GMP. GTP + H2O <=> GMP + Diphosphate (R00426, EC 3.6.1.9). Catalysed by nucleoside triphosphate diphosphatase: D5366_05245.
* GTP => Guanosine 3'-diphosphate 5'-triphosphate. ATP + GTP <=> AMP + Guanosine 3'-diphosphate 5'-triphosphate (R00429, EC 2.7.6.5). Catalysed by GTP diphosphokinase / guanosine-3',5'-bis(diphosphate) 3'-diphosphatase: D5366_05860.
* Guanosine 3'-diphosphate 5'-triphosphate <=> Guanosine 3',5'-bis(diphosphate). Guanosine 3'-diphosphate 5'-triphosphate + H2O <=> Guanosine 3',5'-bis(diphosphate) + Orthophosphate (R03409, EC 3.6.1.11, 3.6.1.40). Catalysed by exopolyphosphatase / guanosine-5'-triphosphate,3'-diphosphate pyrophosphatase: D5366_10615, D5366_06755.
* Guanosine 3',5'-bis(diphosphate) <=> GDP. Guanosine 3',5'-bis(diphosphate) + H2O <=> GDP + Diphosphate (R00336, EC 3.1.7.2). Catalysed by GTP diphosphokinase / guanosine-3',5'-bis(diphosphate) 3'-diphosphatase: D5366_05860.
* GTP => 3',5'-Cyclic GMP. GTP <=> 3',5'-Cyclic GMP + Diphosphate (R00434, EC 4.6.1.1). Catalysed by adenylate cyclase: D5366_02275.
* IDP <=> ITP. ATP + IDP <=> ADP + ITP (R00722, EC 2.7.4.6). Catalysed by nucleoside-diphosphate kinase: D5366_06695.
* ITP => IMP. ITP + H2O <=> IMP + Diphosphate (R00720, EC 3.6.1.66). Catalysed by XTP/dITP diphosphohydrolase: rdgB; nucleoside triphosphate diphosphatase: D5366_05245.
* ADP-ribose => D-Ribose 5-phosphate. ADP-ribose + H2O <=> AMP + D-Ribose 5-phosphate (R01054, EC 3.6.1.13, 3.6.1.-). Catalysed by ADP-ribose diphosphatase: D5366_03815.
* alpha-D-Ribose 1-phosphate <=> D-Ribose 5-phosphate (R01057, EC 5.4.2.2). Catalysed by phosphoglucomutase: D5366_03400.
* XTP => Xanthosine 5'-phosphate. XTP + H2O <=> Xanthosine 5'-phosphate + Diphosphate (R02720, EC 3.6.1.66). Catalysed by XTP/dITP diphosphohydrolase: rdgB.
* dIDP <=> dITP. ATP + dIDP <=> ADP + dITP (R03530, EC 2.7.4.6). Catalysed by nucleoside-diphosphate kinase: D5366_06695.
* dITP => 2'-Deoxyinosine 5'-phosphate. dITP + H2O <=> 2'-Deoxyinosine 5'-phosphate + Diphosphate (R03531, EC 3.6.1.66). Catalysed by XTP/dITP diphosphohydrolase: rdgB.
* 2',3'-Cyclic AMP => 3'-AMP. 2',3'-Cyclic AMP + H2O <=> 3'-AMP (R03537, EC 3.1.4.16). Catalysed by 2',3'-cyclic-nucleotide 2'-phosphodiesterase: D5366_00740.
* 2',3'-Cyclic GMP => Guanosine 3'-phosphate. 2',3'-Cyclic GMP + H2O <=> Guanosine 3'-phosphate (R05135, EC 3.1.4.16). Catalysed by 2',3'-cyclic-nucleotide 2'-phosphodiesterase: D5366_00740.
* Sulfate => Adenylyl sulfate. ATP + Sulfate <=> Diphosphate + Adenylyl sulfate (R00529, EC 2.7.7.4). Catalysed by bifunctional enzyme CysN/CysC: cysC (D5366_04235); sulfate adenylyltransferase subunit 2: D5366_04240.
* Adenylyl sulfate => 3'-Phosphoadenylyl sulfate. ATP + Adenylyl sulfate <=> ADP + 3'-Phosphoadenylyl sulfate (R00509, EC 2.7.1.25). Catalysed by bifunctional enzyme CysN/CysC: cysC.

Modules complete in this genome
* De novo purine biosynthesis, PRPP + glutamine => IMP (M00048)
* Adenine ribonucleotide biosynthesis, IMP => ADP,ATP (M00049)
* Guanine ribonucleotide biosynthesis, IMP => GDP,GTP (M00050)
* Deoxyribonucleotide biosynthesis, ADP/GDP/CDP/UDP => dATP/dGTP/dCTP/dUTP (M00053)
* PRPP biosynthesis, ribose-5P => PRPP (M00005)
